Gluconeogenesis in Fluviispira sanaruensis

Class: Carbohydrate biosynthesis. Proteins placed by automatic annotation (unreviewed entries).

Member: glucose-6-phosphate isomerase (EC 5.3.1.9). Genes: pgi (JCM31447_12640, A0A4P2VJF3)
  alpha-D-glucose 6-phosphate = beta-D-fructose 6-phosphate [RHEA:11816]
Member: triose-phosphate isomerase (EC 5.3.1.1). Genes: tpiA (JCM31447_19900, A0A4P2VK08)
  D-glyceraldehyde 3-phosphate = dihydroxyacetone phosphate [RHEA:18585]
Member: phosphoenolpyruvate carboxykinase (ATP) (EC 4.1.1.49). Genes: pckA (JCM31447_19210, A0A4P2VLF1)
  oxaloacetate + ATP = phosphoenolpyruvate + ADP + CO2 [RHEA:18617]
